L-kynurenine degradation in Kineosphaera limosa NBRC 100340

Class: Amino-acid degradation. Proteins placed by automatic annotation (unreviewed entries).

Sub-pathway: L-alanine and anthranilate from L-kynurenine
Step 1 of 1: kynureninase (EC 3.7.1.3). Genes: kynU (KILIM_031_00240, K6WVB4)
  3-hydroxy-L-kynurenine + H2O = 3-hydroxyanthranilate + L-alanine + H(+) [RHEA:25143]
  L-kynurenine + H2O = anthranilate + L-alanine + H(+) [RHEA:16813]
